A KEGG organism pathway
Organism: Planococcus liqunii (Prokaryotes > Bacteria > Bacilli > Planococcus)
The steps and any description are KEGG's general ones. This genome's genes are matched to them by orthology.
Only part of this genome's gene assignments is listed here.

Genes
* mraY (QWY22_13050): (GenBank) phospho-N-acetylmuramoyl-pentapeptide-transferase [K01000; EC 2.7.8.13]
* alr (QWY22_02820): (GenBank) alanine racemase [K01775; EC 5.1.1.1]
* QWY22_02780: D-alanine--D-alanine ligase [K01921; EC 6.3.2.4]
* murF (QWY22_02785): (GenBank) UDP-N-acetylmuramoyl-tripeptide--D-alanyl-D-alanine ligase [K01929; EC 6.3.2.10]
* QWY22_11405: undecaprenyldiphospho-muramoylpentapeptide beta-N-acetylglucosaminyltransferase [K02563; EC 2.4.1.227]
* QWY22_02705: M15 family metallopeptidase [K07260; EC 3.4.17.14]
* QWY22_14695: D-alanyl-D-alanine carboxypeptidase family protein [K07260; EC 3.4.17.14]

The pathway described above: Vancomycin resistance - Planococcus liqunii
KEGG pathway pliq01502
Class: Human Diseases > Drug resistance: antimicrobial

Vancomycin (VCM) is a glycopeptide antibiotic agent that inhibits the synthesis of peptidolgycan in the production of bacterial cell walls. It is active in most Gram-positive bacteria and acts by binding to the D-Ala-D-Ala C-terminus of pentapeptide, thus blocking the addition of subunits to the peptidoglycan backbone. The resistance to VCM was first described among enterococci in the late 1980s in Europe. Subsequently, vancomycin-resistant enteococci (VRE) have been observed in many countries. The genes encoding resistance are carried on plasmids that can tranfer themselves from cell to cell and on tranponsons that can jump from plamids to the chromosome. Up to now, at least six resistance operon types are characterized, namely VanA, VanB, VanC, VanD, VanE and VanG. The VanA and VanB operons are detected on plasmids or in the chromosome, whereas the rest are found in the chromosome. In addition, Streptomyces, which is non-pathogenic, non-glycopeptide-producing actinomycete, also shows high-level resistance to VCM. In Streptomyces, novel genes (vanK and vanJ) are characterized with no counterparts found in the resistance clusters of pathogenic bacteria. The expression of vancomycin resistance pathway is induced by the VanS-VanR two component system, and D-Ala-D-Lac or D-Ala-D-Ser dipsipeptides are formed in place of D-Ala-D-Ala dipeptide. Thus, VCM cannot bind to pentadepsipeptide[D-Lac] or pentadepsipeptide[D-Ser]. The D-Ala-D-Lac variation shows high levels of resistance to VCM, especially in VanA type, wheras the D-Ala-D-Ser variation shows low levels of resistance. The modified pepidoglycan can interact with cross-linking enzymes (PBPs), thus cell wall is successfully formed.
